ethylene biosynthesis I (plants)

Organism: Zea mays Ki11
Source: MaizeGDB_E2P2_Ki11 E2P2 pathway table (computationally predicted pathway/genome database)

Identifier: ETHYL-PWY
Synonyms: ethene biosynthesis from methionine
Pathway class: Ethene Biosynthesis
Evidence in the reference record: experimental
References: PMID 19947911

Summary (from the reference record of this pathway):
General Information: Bacteria, fungi, and plants produce ethylene. In plants, ethylene is an important hormone that regulates plant growth and development. It is well-known as a fruit-ripening hormone and is biologically active in trace amounts. Ethylene also plays a general role as a growth inhibitor in promoting leaf and flower senescence and abscission. In plants, methionine is the only known precursor of ethylene biosynthesis. Ethylene is synthesized from methionine through intermediates S-adenosyl-methionine (SAM) and aminocyclopropane-carboxylate (ACC). Ethylene synthesis can be induced by environmental stress and other plant growth hormones such as auxin. Its production and action can be inhibited by specific ethylene inhibitors such as silver and high concentration of CO2.

Steps:
1. ATP + L-methionine + H2O => S-adenosyl-L-methionine + phosphate + diphosphate (EC 2.5.1.6; S-ADENMETSYN-RXN)
   enzyme: methionine adenosyltransferase, encoded by Zm00030ab131100, Zm00030ab334300, Zm00030ab342650, Zm00030ab357430, Zm00030ab421440
2. S-adenosyl-L-methionine => H+ + S-methyl-5'-thioadenosine + 1-aminocyclopropane-1-carboxylate (EC 4.4.1.14; 4.4.1.14-RXN)
   enzyme: 1-aminocyclopropane-1-carboxylate synthase, encoded by Zm00030ab056040, Zm00030ab072700, Zm00030ab120910, Zm00030ab381210, Zm00030ab432720
3. H+ + L-ascorbate + 1-aminocyclopropane-1-carboxylate + dioxygen => 2 H2O + ethene + dehydroascorbate + hydrogen cyanide + CO2 (EC 1.14.17.4; ETHYL-RXN)
   enzyme: aminocyclopropanecarboxylate oxidase, encoded by Zm00030ab091070, Zm00030ab091080, Zm00030ab148750, Zm00030ab153420, Zm00030ab194370, Zm00030ab202700, Zm00030ab227380, Zm00030ab257950, Zm00030ab278010, Zm00030ab316630, Zm00030ab359620, Zm00030ab407490, Zm00030ab422320, Zm00030ab422350, Zm00030ab422360, Zm00030ab422370

Genes (26): Zm00030ab131100, Zm00030ab334300, Zm00030ab342650, Zm00030ab357430, Zm00030ab421440, Zm00030ab056040, Zm00030ab072700, Zm00030ab120910, Zm00030ab381210, Zm00030ab432720, Zm00030ab091070, Zm00030ab091080, Zm00030ab148750, Zm00030ab153420, Zm00030ab194370, Zm00030ab202700, Zm00030ab227380, Zm00030ab257950, Zm00030ab278010, Zm00030ab316630, Zm00030ab359620, Zm00030ab407490, Zm00030ab422320, Zm00030ab422350, Zm00030ab422360, Zm00030ab422370
